MapMan bin: Cell cycle organisation > mitosis and meiosis > meiotic recombination > meiotic crossover
Species: Erigeron canadensis
Database: MapMan bin assignment (PLAZA 5.0)
Identifier: 13.3.5.5
Parent bin: Cell cycle organisation > mitosis and meiosis > meiotic recombination
Child terms with annotated genes: Cell cycle organisation > mitosis and meiosis > meiotic recombination > meiotic crossover > class I interference-sensitive crossover pathway (12); Cell cycle organisation > mitosis and meiosis > meiotic recombination > meiotic crossover > class II interference-insensitive crossover pathway (7); Cell cycle organisation > mitosis and meiosis > meiotic recombination > meiotic crossover > RTR Holliday junction dissolution complex (5); Cell cycle organisation > mitosis and meiosis > meiotic recombination > meiotic crossover > FANCM-MHF DNA remodeling complex (6); Cell cycle organisation > mitosis and meiosis > meiotic recombination > meiotic crossover > FIGL1-FLIP meiotic crossover regulator complex (3)

Cell cycle organisation > mitosis and meiosis > meiotic recombination > meiotic crossover > class I interference-sensitive crossover pathway (12):
- ECA236G0268
- ECA236G3615
- ECA238G2486
- ECA248G1640
- ECA232G1470
- ECA240G2090
- ECA247G1498
- ECA247G1813
- ECA233G4469
- ECA247G0072
- ECA236G3179
- ECA232G4716

Cell cycle organisation > mitosis and meiosis > meiotic recombination > meiotic crossover > class II interference-insensitive crossover pathway (7):
- ECA232G0518
- ECA238G1732
- ECA238G4341
- ECA234G0644
- ECA248G0146
- ECA232G2972
- ECA240G2884

Cell cycle organisation > mitosis and meiosis > meiotic recombination > meiotic crossover > RTR Holliday junction dissolution complex (5):
ECA234G4461, ECA248G0451, ECA240G1854, ECA248G2894, ECA232G0893

Cell cycle organisation > mitosis and meiosis > meiotic recombination > meiotic crossover > FANCM-MHF DNA remodeling complex (6):
- ECA246G4512
- ECA246G0638
- ECA233G5563
- ECA233G3375
- ECA246G4123
- ECA233G3640

Cell cycle organisation > mitosis and meiosis > meiotic recombination > meiotic crossover > FIGL1-FLIP meiotic crossover regulator complex (3):
- ECA233G5226
- ECA238G3602
- ECA246G3288
